# Glyma.01G190100 targets

Organism: Glycine max
Source: PlantRegMap
Method: promoter motif matches that lie in conserved elements or pass the FunTFBS conservation filter

Targets with a functional binding site (FunTFBS) (8):
Glyma.04G222700, Glyma.07G251100, Glyma.08G291300, Glyma.09G104800, Glyma.09G160700, Glyma.10G053700, Glyma.10G154400, Glyma.10G291700

Targets with a motif in a conserved element (42):
Glyma.01G004400, Glyma.01G184500, Glyma.01G199600, Glyma.02G135300, Glyma.02G181600, Glyma.03G003800, Glyma.03G115400, Glyma.03G138900, Glyma.04G206000, Glyma.04G222100, Glyma.06G255100, Glyma.07G049600, Glyma.07G084400, Glyma.07G106000, Glyma.07G110700, Glyma.07G127400, Glyma.08G290200, Glyma.09G001500, Glyma.09G044600, Glyma.09G132800, Glyma.09G138300, Glyma.09G149500, Glyma.09G172100, Glyma.10G013600, Glyma.10G099800,
Glyma.11G042300, Glyma.12G184100, Glyma.12G241400, Glyma.13G036800, Glyma.13G118300, Glyma.14G102800, Glyma.15G041500, Glyma.15G148300, Glyma.15G272900, Glyma.15G273700, Glyma.16G021000, Glyma.16G179500, Glyma.17G153800, Glyma.17G179000, Glyma.17G222600, Glyma.19G018200, Glyma.19G142000
